CDP-diacylglycerol biosynthesis in Habropoda laboriosa

Class: Phospholipid metabolism. Proteins placed by automatic annotation (unreviewed entries).

Sub-pathway: CDP-diacylglycerol from sn-glycerol 3-phosphate
Step 3 of 3: phosphatidate cytidylyltransferase (EC 2.7.7.41). Genes: WH47_08663 (A0A0L7QP64), WH47_06806 (A0A0L7RJ41)
  a 1,2-diacyl-sn-glycero-3-phosphate + CTP + H(+) = a CDP-1,2-diacyl-sn-glycerol + diphosphate [RHEA:16229]
